UDP-N-acetyl-alpha-D-glucosamine biosynthesis in Prosthecodimorpha hirschii

Class: Nucleotide-sugar biosynthesis. Proteins placed by automatic annotation (unreviewed entries).

Sub-pathway: UDP-N-acetyl-alpha-D-glucosamine from N-acetyl-alpha-D-glucosamine 1-phosphate
Step 1 of 1: UDP-N-acetylglucosamine diphosphorylase (EC 2.7.7.23); glucosamine-1-phosphate N-acetyltransferase (EC 2.3.1.157). Genes: glmU (ABB55_26895, A0A0P6W8D6)
  N-acetyl-alpha-D-glucosamine 1-phosphate + UTP + H(+) = UDP-N-acetyl-alpha-D-glucosamine + diphosphate [RHEA:13509]
  alpha-D-glucosamine 1-phosphate + acetyl-CoA = N-acetyl-alpha-D-glucosamine 1-phosphate + CoA + H(+) [RHEA:13725]
